Glutathione metabolism in Algoriphagus aquimarinus

Class: Sulfur metabolism. Proteins placed by automatic annotation (unreviewed entries).

Member: gamma-glutamyltransferase (EC 2.3.2.2); glutathione gamma-glutamate hydrolase (EC 3.4.19.13). Genes: SAMN04489723_11597 (A0A1I1BMW3)
  an N-terminal (5-L-glutamyl)-[peptide] + an alpha-amino acid = 5-L-glutamyl amino acid + an N-terminal L-alpha-aminoacyl-[peptide] [RHEA:23904]
  an S-substituted glutathione + H2O = an S-substituted L-cysteinylglycine + L-glutamate [RHEA:59468]
  glutathione + H2O = L-cysteinylglycine + L-glutamate [RHEA:28807]
